Glycolysis in Chroogloeocystis siderophila 5.2 s.c.1

Class: Carbohydrate degradation. Proteins placed by automatic annotation (unreviewed entries).

Sub-pathway: D-glyceraldehyde 3-phosphate and glycerone phosphate from D-glucose
Step 2 of 4: glucose-6-phosphate isomerase (EC 5.3.1.9). Genes: pgi (NIES1031_16965, A0A1U7HKB6)
  alpha-D-glucose 6-phosphate = beta-D-fructose 6-phosphate [RHEA:11816]
Step 3 of 4: 6-phosphofructokinase (EC 2.7.1.11). Genes: pfkA (NIES1031_18860, A0A1U7HHT2), pfkA (NIES1031_04260, A0A1U7HXW6)
  beta-D-fructose 6-phosphate + ATP = beta-D-fructose 1,6-bisphosphate + ADP + H(+) [RHEA:16109]
Step 4 of 4: fructose-bisphosphate aldolase (EC 4.1.2.13). Genes: NIES1031_10925 (A0A1U7HRX2)
  beta-D-fructose 1,6-bisphosphate = D-glyceraldehyde 3-phosphate + dihydroxyacetone phosphate [RHEA:14729]

Sub-pathway: D-glyceraldehyde 3-phosphate from glycerone phosphate
Step 1 of 1: triose-phosphate isomerase (EC 5.3.1.1). Genes: tpiA (NIES1031_00855, A0A1U7I0B5)
  D-glyceraldehyde 3-phosphate = dihydroxyacetone phosphate [RHEA:18585]

Sub-pathway: pyruvate from D-glyceraldehyde 3-phosphate
Step 2 of 5: phosphoglycerate kinase (EC 2.7.2.3). Genes: pgk (NIES1031_22095, A0A1U7HCH5)
  (2R)-3-phosphoglycerate + ATP = (2R)-3-phospho-glyceroyl phosphate + ADP [RHEA:14801]
Step 3 of 5: phosphoglycerate mutase (2,3-diphosphoglycerate-dependent) (EC 5.4.2.11); phosphoglycerate mutase (2,3-diphosphoglycerate-independent) (EC 5.4.2.12). Genes: gpmI (NIES1031_08125, A0A1U7HUL1)
  (2R)-2-phosphoglycerate = (2R)-3-phosphoglycerate [RHEA:15901]
Step 4 of 5: phosphopyruvate hydratase (EC 4.2.1.11). Genes: eno (NIES1031_20630, A0A1U7HER8)
  (2R)-2-phosphoglycerate = phosphoenolpyruvate + H2O [RHEA:10164]
Step 5 of 5: pyruvate kinase (EC 2.7.1.40). Genes: NIES1031_04885 (A0A1U7HYB7)
  pyruvate + ATP = phosphoenolpyruvate + ADP + H(+) [RHEA:18157]
